Coenzyme metabolism > coenzyme A biosynthesis > pantothenate kinase
Coffea canephora, MapMan bin assignment (PLAZA 5.0)

Identifier: 7.4.2
Parent bin: Coenzyme metabolism > coenzyme A biosynthesis

Genes assigned to this bin (2):
- Cc04_g14200
- Cc11_g15230
